Organism: Homo sapiens
Evidence: text mining, prediction, high-throughput screens or automatic expansion of pathway diagrams; not curated as such by hand

Text-mined or predicted regulation:
1. GSK3B (Glycogen synthase kinase-3 beta) acts on [this gene product] [REACH, RLIMS-P, Sparser; PMID 27982129, 35201967]
2. Transcription factors without a cited paper, each regulates transcription of [this gene product]: CEBPA, E2F4, ETS1 [PAZAR, DoRothEA confidence D]; E2F1, E2F2 [ARACNe-GTEx, RegNetwork, TRED, DoRothEA confidence D]; GABPA, YY1 [ENCODE-proximal]
3. Phosphorylation at Ser232 by GSK3B [REACH, RLIMS-P; PMID 27982129]
4. Phosphorylation at Ser237 by GSK3B [REACH; PMID 27982129]
5. Phosphorylation at Thr294 by GSK3B [REACH, RLIMS-P, Sparser; PMID 27982129, 35201967]

Target: KNSTRN
Identifier: Q9Y448
Protein name: Small kinetochore-associated protein